A KEGG organism pathway
Organism: Osmia lignaria (orchard mason bee) (Eukaryotes > Animals > Insects > Hymenoptera)
Derived from the reference map by orthology, which does not show that the pathway is active here.

Reactions
Ammonia => L-Glutamine. ATP + L-Glutamate + Ammonia <=> ADP + Orthophosphate + L-Glutamine (R00253, EC 6.3.1.2). Catalysed by glutamine synthetase: 117611850.
L-Glutamine => Carbamoyl phosphate. 2 ATP + L-Glutamine + HCO3- + H2O <=> 2 ADP + Orthophosphate + L-Glutamate + Carbamoyl phosphate (R00575, EC 6.3.5.5). Catalysed by carbamoyl-phosphate synthase / aspartate carbamoyltransferase / dihydroorotase: 117603370.
N-Acetylornithine => L-Ornithine. N-Acetylornithine + H2O <=> Acetate + L-Ornithine (R00669, EC 3.5.1.14). Catalysed by aminoacylase: 117606634.
L-Arginine => L-Ornithine + Urea. L-Arginine + H2O <=> L-Ornithine + Urea (R00551, EC 3.5.3.1). Catalysed by arginase: 117608561.
L-Glutamate <=> Ammonia. L-Glutamate + NAD+ + H2O <=> 2-Oxoglutarate + Ammonia + NADH + H+ (R00243, EC 1.4.1.3). Catalysed by glutamate dehydrogenase (NAD(P)+): 117604265.
L-Glutamate <=> Ammonia. L-Glutamate + NADP+ + H2O <=> 2-Oxoglutarate + Ammonia + NADPH + H+ (R00248, EC 1.4.1.3). Catalysed by glutamate dehydrogenase (NAD(P)+): 117604265.
L-Glutamine => Ammonia. L-Glutamine + H2O <=> L-Glutamate + Ammonia (R00256, EC 3.5.1.2, 6.3.5.5). Catalysed by glutaminase: 117607300; carbamoyl-phosphate synthase / aspartate carbamoyltransferase / dihydroorotase: 117603370.
2-Oxoglutarate => L-Glutamate. L-Alanine + 2-Oxoglutarate <=> Pyruvate + L-Glutamate (R00258, EC 2.6.1.2). Catalysed by alanine transaminase: 117606774.
2-Oxoglutarate => L-Glutamate. L-Aspartate + 2-Oxoglutarate <=> Oxaloacetate + L-Glutamate (R00355, EC 2.6.1.1). Catalysed by aspartate aminotransferase, cytoplasmic: 117610465; aspartate aminotransferase, mitochondrial: 117605162.

This pathway is Arginine biosynthesis - Osmia lignaria (orchard mason bee).
KEGG pathway olg00220
Class: Metabolism > Amino acid metabolism
